L-histidine degradation into L-glutamate in Caldanaerobacter subterraneus subsp. tengcongensis MB4

Class: Amino-acid degradation. Proteins placed by automatic annotation (unreviewed entries).

Other members. Genes: TTE0450 (Q8RCH8)
